IMP biosynthesis via de novo pathway in Flavobacterium piscinae

Class: Purine metabolism. Proteins placed by automatic annotation (unreviewed entries).

Sub-pathway: IMP from 5-formamido-1-(5-phospho-D-ribosyl)imidazole-4-carboxamide
Step 1 of 1: IMP cyclohydrolase (EC 3.5.4.10); phosphoribosylaminoimidazolecarboxamide formyltransferase (EC 2.1.2.3). Genes: purH (EQG68_01215, A0A4V1N5G1)
  IMP + H2O = 5-formamido-1-(5-phospho-D-ribosyl)imidazole-4-carboxamide [RHEA:18445]
  (6R)-10-formyltetrahydrofolate + 5-amino-1-(5-phospho-beta-D-ribosyl)imidazole-4-carboxamide = 5-formamido-1-(5-phospho-D-ribosyl)imidazole-4-carboxamide + (6S)-5,6,7,8-tetrahydrofolate [RHEA:22192]

Sub-pathway: N(1)-(5-phospho-D-ribosyl)glycinamide from 5-phospho-alpha-D-ribose 1-diphosphate
Step 2 of 2: phosphoribosylamine--glycine ligase (EC 6.3.4.13). Genes: purD (EQG68_05125, A0A4Q1KVZ2)
  5-phospho-beta-D-ribosylamine + glycine + ATP = N(1)-(5-phospho-beta-D-ribosyl)glycinamide + ADP + phosphate + H(+) [RHEA:17453]

Sub-pathway: N(2)-formyl-N(1)-(5-phospho-D-ribosyl)glycinamide from N(1)-(5-phospho-D-ribosyl)glycinamide (10-formyl THF route)
Step 1 of 1: phosphoribosylglycinamide formyltransferase 1 (EC 2.1.2.2). Genes: EQG68_03950 (A0A4Q1KVQ7)
  N(1)-(5-phospho-beta-D-ribosyl)glycinamide + (6R)-10-formyltetrahydrofolate = N(2)-formyl-N(1)-(5-phospho-beta-D-ribosyl)glycinamide + (6S)-5,6,7,8-tetrahydrofolate + H(+) [RHEA:15053]

Sub-pathway: N(2)-formyl-N(1)-(5-phospho-D-ribosyl)glycinamide from N(1)-(5-phospho-D-ribosyl)glycinamide (formate route)
Step 1 of 1: phosphoribosylglycinamide formyltransferase 2 (EC 6.3.1.21). Genes: purT (EQG68_12395, A0A4Q1KLM2)
  N(1)-(5-phospho-beta-D-ribosyl)glycinamide + formate + ATP = N(2)-formyl-N(1)-(5-phospho-beta-D-ribosyl)glycinamide + ADP + phosphate + H(+) [RHEA:24829]

Sub-pathway: 5-amino-1-(5-phospho-D-ribosyl)imidazole from N(2)-formyl-N(1)-(5-phospho-D-ribosyl)glycinamide
Step 1 of 2: phosphoribosylformylglycinamidine synthase (EC 6.3.5.3). Genes: purL (EQG68_08320, A0A4Q1KT61)
  N(2)-formyl-N(1)-(5-phospho-beta-D-ribosyl)glycinamide + L-glutamine + ATP + H2O = 2-formamido-N(1)-(5-O-phospho-beta-D-ribosyl)acetamidine + L-glutamate + ADP + phosphate + H(+) [RHEA:17129]
Step 2 of 2: phosphoribosylformylglycinamidine cyclo-ligase (EC 6.3.3.1). Genes: EQG68_11035 (A0A4Q1KLN1)
  2-formamido-N(1)-(5-O-phospho-beta-D-ribosyl)acetamidine + ATP = 5-amino-1-(5-phospho-beta-D-ribosyl)imidazole + ADP + phosphate + H(+) [RHEA:23032]

Sub-pathway: 5-amino-1-(5-phospho-D-ribosyl)imidazole-4-carboxylate from 5-amino-1-(5-phospho-D-ribosyl)imidazole (N5-CAIR route)
Step 1 of 2: 5-(carboxyamino)imidazole ribonucleotide synthase (EC 6.3.4.18). Genes: purK (EQG68_02200, A0A4Q1KWX7)
  5-amino-1-(5-phospho-beta-D-ribosyl)imidazole + hydrogencarbonate + ATP = 5-carboxyamino-1-(5-phospho-D-ribosyl)imidazole + ADP + phosphate + 2 H(+) [RHEA:19317]
Step 2 of 2: 5-(carboxyamino)imidazole ribonucleotide mutase (EC 5.4.99.18). Genes: purE (EQG68_02205, A0A4Q1KWS4)
  5-carboxyamino-1-(5-phospho-D-ribosyl)imidazole + H(+) = 5-amino-1-(5-phospho-D-ribosyl)imidazole-4-carboxylate [RHEA:13193]

Sub-pathway: 5-amino-1-(5-phospho-D-ribosyl)imidazole-4-carboxamide from 5-amino-1-(5-phospho-D-ribosyl)imidazole-4-carboxylate
Step 1 of 2: phosphoribosylaminoimidazolesuccinocarboxamide synthase (EC 6.3.2.6). Genes: purC (EQG68_07790, A0A4Q1KSX8)
  5-amino-1-(5-phospho-D-ribosyl)imidazole-4-carboxylate + L-aspartate + ATP = (2S)-2-[5-amino-1-(5-phospho-beta-D-ribosyl)imidazole-4-carboxamido]succinate + ADP + phosphate + 2 H(+) [RHEA:22628]
Step 2 of 2: adenylosuccinate lyase (EC 4.3.2.2). Genes: EQG68_06755 (A0A4V1N4M5)
  (2S)-2-[5-amino-1-(5-phospho-beta-D-ribosyl)imidazole-4-carboxamido]succinate = 5-amino-1-(5-phospho-beta-D-ribosyl)imidazole-4-carboxamide + fumarate [RHEA:23920]
  N(6)-(1,2-dicarboxyethyl)-AMP = fumarate + AMP [RHEA:16853]
